A KEGG organism pathway
Organism: Segatella oris (Prokaryotes > Bacteria > Bacteroidota > Segatella)
The steps and any description are KEGG's general ones. This genome's genes are matched to them by orthology.

## Reaction sequence 1
1. D-Fructose 6-phosphate <=> D-Mannose 6-phosphate. D-Mannose 6-phosphate <=> D-Fructose 6-phosphate (R00772, EC 5.3.1.8). Catalysed by mannose-6-phosphate isomerase: gmuF (NCTC13071_01282).
2. D-Mannose 6-phosphate <=> D-Mannose 1-phosphate (R01818, EC 5.4.2.8). Catalysed by phosphomannomutase: algC (NCTC13071_02075).
3. D-Mannose 1-phosphate <=> GDP-mannose. GTP + D-Mannose 1-phosphate <=> Diphosphate + GDP-mannose (R00885, EC 2.7.7.13). Catalysed by mannose-1-phosphate guanylyltransferase: rfbM (NCTC13071_00758), algA (NCTC13071_01345).

## Reaction sequence 2
1. UDP-glucose <=> UDP-alpha-D-galactose (R00291, EC 5.1.3.2). Catalysed by UDP-glucose 4-epimerase: galE_2 (NCTC13071_01329).
2. UDP-alpha-D-galactose <=> UDP-alpha-D-galactofuranose (R00505, EC 5.4.99.9). Catalysed by UDP-galactopyranose mutase: glf (NCTC13071_01973).

## Reaction sequence 3 (genes listed for only part of it)
1. D-Fructose 6-phosphate => D-Glucosamine 6-phosphate. L-Glutamine + D-Fructose 6-phosphate <=> L-Glutamate + D-Glucosamine 6-phosphate (R00768, EC 2.6.1.16). Catalysed by glutamine---fructose-6-phosphate transaminase (isomerizing): glmS (NCTC13071_01781).
2. D-Glucosamine 6-phosphate <=> alpha-D-Glucosamine 1-phosphate. Reaction R02060. No gene is listed for this step.
3. alpha-D-Glucosamine 1-phosphate => N-Acetyl-alpha-D-glucosamine 1-phosphate. Reaction R05332. No gene is listed for this step.
4. N-Acetyl-alpha-D-glucosamine 1-phosphate => UDP-N-acetyl-alpha-D-glucosamine. Reaction R00416. No gene is listed for this step.
5. UDP-N-acetyl-alpha-D-glucosamine => UDP-N-acetyl-3-(1-carboxyvinyl)-D-glucosamine. Phosphoenolpyruvate + UDP-N-acetyl-alpha-D-glucosamine <=> UDP-N-acetyl-3-(1-carboxyvinyl)-D-glucosamine + Orthophosphate (R00660, EC 2.5.1.7). Catalysed by UDP-N-acetylglucosamine 1-carboxyvinyltransferase: murA (NCTC13071_00801).
6. UDP-N-acetyl-3-(1-carboxyvinyl)-D-glucosamine => UDP-N-acetylmuramate. UDP-N-acetylmuramate + NAD+ <=> UDP-N-acetyl-3-(1-carboxyvinyl)-D-glucosamine + NADH + H+ (R03191, EC 1.3.1.98). Catalysed by UDP-N-acetylmuramate dehydrogenase: murB (NCTC13071_01534). Alternatively: UDP-N-acetylmuramate + NADP+ <=> UDP-N-acetyl-3-(1-carboxyvinyl)-D-glucosamine + NADPH + H+ (R03192, EC 1.3.1.98). Catalysed by UDP-N-acetylmuramate dehydrogenase: murB.

## Reaction sequence 4 (genes listed for only part of it)
1. alpha-D-Glucose => alpha-D-Glucose 6-phosphate. ATP + alpha-D-Glucose <=> ADP + alpha-D-Glucose 6-phosphate (R01786, EC 2.7.1.2). Catalysed by glucokinase: glkA (NCTC13071_01920).
2. alpha-D-Glucose 6-phosphate <=> D-Glucose 1-phosphate. D-Glucose 1-phosphate <=> alpha-D-Glucose 6-phosphate (R00959, EC 5.4.2.2). Catalysed by phosphoglucomutase: pgcA (NCTC13071_01484).
3. D-Glucose 1-phosphate <=> UDP-glucose. Reaction R00289. No gene is listed for this step.

## Further reactions
N-Acetylmuramic acid alpha-1-phosphate => UDP-N-acetylmuramate. N-Acetylmuramic acid alpha-1-phosphate + UTP <=> UDP-N-acetylmuramate + Diphosphate (R11025, EC 2.7.7.99). Catalysed by N-acetyl-alpha-D-muramate 1-phosphate uridylyltransferase: NCTC13071_01942.
UDP-glucose => UDP-glucuronate. UDP-glucose + H2O + 2 NAD+ <=> UDP-glucuronate + 2 NADH + 2 H+ (R00286, EC 1.1.1.22). Catalysed by UDPglucose 6-dehydrogenase: ugd (NCTC13071_00629).
alpha-D-Galactose => alpha-D-Galactose 1-phosphate. ATP + alpha-D-Galactose <=> ADP + alpha-D-Galactose 1-phosphate (R01092, EC 2.7.1.6). Catalysed by galactokinase: galK (NCTC13071_01652).
D-Glucosamine 6-phosphate => D-Fructose 6-phosphate. D-Glucosamine 6-phosphate + H2O <=> D-Fructose 6-phosphate + Ammonia (R00765, EC 3.5.99.6). Catalysed by glucosamine-6-phosphate deaminase: nagB_1 (NCTC13071_00187), nagB_2 (NCTC13071_00188).
UDP-N-acetyl-alpha-D-glucosamine <=> UDP-N-acetyl-D-mannosamine (R00420, EC 5.1.3.14). Catalysed by UDP-N-acetylglucosamine 2-epimerase (non-hydrolysing): wecB (NCTC13071_01210).
N-Acetyl-D-glucosamine <=> N-Acetyl-D-mannosamine (R01207, EC 5.1.3.8). Catalysed by N-acylglucosamine 2-epimerase: NCTC13071_00097.
Chitobiose => N-Acetyl-D-glucosamine. Chitobiose + H2O <=> 2 N-Acetyl-D-glucosamine (R00022, EC 3.2.1.52). Catalysed by hexosaminidase: exo_I_1 (NCTC13071_00180), exo_I_2 (NCTC13071_00186), exo_I_3 (NCTC13071_00898).
N-Acetylmuramic acid 6-phosphate <=> N-Acetyl-D-glucosamine 6-phosphate. (R)-Lactate + N-Acetyl-D-glucosamine 6-phosphate <=> N-Acetylmuramic acid 6-phosphate + H2O (R08555, EC 4.2.1.126). Catalysed by N-acetylmuramic acid 6-phosphate etherase: murQ (NCTC13071_02389).
alpha-D-Glucose 6-phosphate <=> beta-D-Fructose 6-phosphate (R02740, EC 5.3.1.9). Catalysed by glucose-6-phosphate isomerase: pgi (NCTC13071_00339).
alpha-D-Glucose 6-phosphate <=> D-Fructose 6-phosphate (R13199, EC 5.3.1.9). Catalysed by glucose-6-phosphate isomerase: pgi.
D-Glucose 1-phosphate => dTDP-glucose. dTTP + D-Glucose 1-phosphate <=> Diphosphate + dTDP-glucose (R02328, EC 2.7.7.24). Catalysed by glucose-1-phosphate thymidylyltransferase: rmlA2 (NCTC13071_01906).
UDP-L-arabinose <=> UDP-L-arabinofuranose (R09009, EC 5.4.99.9). Catalysed by UDP-galactopyranose mutase: glf.
Arabinan => L-Arabinose. Arabinan + H2O <=> Arabinan + L-Arabinose (R01762, EC 3.2.1.55). Catalysed by alpha-L-arabinofuranosidase: NCTC13071_00829, abfA (NCTC13071_01633).
D-Fructose => D-Fructose 6-phosphate. ATP + D-Fructose <=> ADP + D-Fructose 6-phosphate (R00760, EC 2.7.1.4). Catalysed by fructokinase: iolC_1 (NCTC13071_00432), iolC_2 (NCTC13071_00537).

The pathway described above: Amino sugar and nucleotide sugar metabolism - Segatella oris
KEGG pathway poc00520
Class: Metabolism > Glycan biosynthesis and metabolism

## Modules complete in this genome
UDP-Galf biosynthesis, UDP-Glc => UDP-Galf (M01004)
GDP-Man biosynthesis, Fru-6P => GDP-Man (M01000)
